Clusters of the STRING functional association network
Organism: Cynara cardunculus var. scolymus
Each line gives the genes, then the name.

Ccrd_026077, Ccrd_026078, Ccrd_025683, Ccrd_025547, Ccrd_008130, Ccrd_008138, Ccrd_008023, Ccrd_004567, Ccrd_001232, Ccrd_019595, Ccrd_018439, Ccrd_012016, Ccrd_009172, Ccrd_007712, Ccrd_006947, Ccrd_004755, Ccrd_020300, Ccrd_007838, Ccrd_003866, Ccrd_017614, Ccrd_013868 -> Ammonium transporter, and Terpene catabolic process
Ccrd_026077, Ccrd_026078, Ccrd_019595, Ccrd_018439, Ccrd_012016, Ccrd_007712, Ccrd_006947, Ccrd_004755, Ccrd_020300, Ccrd_017614, Ccrd_013868 -> Terpene catabolic process, and Ammonium transporter
Ccrd_026077, Ccrd_019595, Ccrd_012016, Ccrd_007712, Ccrd_004755 -> Lycopene metabolic process, and Regulation of abscisic acid biosynthetic process
Ccrd_025547, Ccrd_008130, Ccrd_008023, Ccrd_009172, Ccrd_007838, Ccrd_003866 -> Ammonium transporter, and Protein NLP, PB1 domain
Ccrd_024058, Ccrd_002870, Ccrd_001807, Ccrd_001042, Ccrd_021580, Ccrd_021579, Ccrd_021577, Ccrd_021578, Ccrd_016088, Ccrd_009911, Ccrd_000068, Ccrd_020427, Ccrd_012444, Ccrd_007231, Ccrd_018155 -> Nitrate transporter, and Glycosyl hydrolase family 32, N-terminal
Ccrd_024058, Ccrd_001807, Ccrd_021580, Ccrd_021579, Ccrd_021577, Ccrd_016088, Ccrd_000068, Ccrd_020427, Ccrd_012444, Ccrd_007231 -> Nitrate transporter, and Nitrate assimilation
Ccrd_001807, Ccrd_016088, Ccrd_000068, Ccrd_012444, Ccrd_007231 -> Nitrate transporter, and Nitrate transmembrane transport
Ccrd_026676, Ccrd_026097, Ccrd_005982, Ccrd_006046, Ccrd_005485, Ccrd_004842, Ccrd_004319, Ccrd_003383, Ccrd_003404, Ccrd_002655, Ccrd_000664, Ccrd_000525, Ccrd_022549, Ccrd_022548, Ccrd_020034, Ccrd_019507, Ccrd_019204, Ccrd_018758, Ccrd_018747, Ccrd_016980, Ccrd_015328, Ccrd_012681, Ccrd_011465, Ccrd_011319, Ccrd_010967, Ccrd_010515, Ccrd_022547, Ccrd_019691, Ccrd_017082, Ccrd_014471, Ccrd_012711, Ccrd_010713, Ccrd_009889, Ccrd_006859, Ccrd_021978, Ccrd_014868 -> Mixed, incl. Voltage-gated chloride channel activity, and Bicarbonate transporter-like, transmembrane domain
Ccrd_026676, Ccrd_026097, Ccrd_005982, Ccrd_006046, Ccrd_005485, Ccrd_003383, Ccrd_002655, Ccrd_000664, Ccrd_000525, Ccrd_022549, Ccrd_022548, Ccrd_020034, Ccrd_019507, Ccrd_018758, Ccrd_018747, Ccrd_012681, Ccrd_011319, Ccrd_010967, Ccrd_010515, Ccrd_022547, Ccrd_012711, Ccrd_010713, Ccrd_009889, Ccrd_006859 -> Voltage-gated chloride channel activity, and Acetamidase/Formamidase
Ccrd_026676, Ccrd_026097, Ccrd_006046, Ccrd_005485, Ccrd_002655, Ccrd_022549, Ccrd_022548, Ccrd_020034, Ccrd_018758, Ccrd_018747, Ccrd_012681, Ccrd_011319, Ccrd_010967, Ccrd_010515, Ccrd_022547, Ccrd_012711, Ccrd_009889 -> Chloride channel, core, and Acetamidase/Formamidase
Ccrd_026676, Ccrd_026097, Ccrd_005485, Ccrd_002655, Ccrd_022548, Ccrd_020034, Ccrd_011319, Ccrd_010967, Ccrd_010515, Ccrd_022547, Ccrd_012711, Ccrd_009889 -> Chloride channel, core, and Acetamidase/Formamidase
Ccrd_026097, Ccrd_022548, Ccrd_011319, Ccrd_010515, Ccrd_022547, Ccrd_012711 -> Chloride channel, core
Ccrd_005790, Ccrd_001906, Ccrd_001490, Ccrd_022328, Ccrd_019820, Ccrd_018580, Ccrd_008991, Ccrd_003969, Ccrd_002190, Ccrd_021267, Ccrd_017701 -> Mixed, incl. Protein FAM32A, and DNA/RNA helicase, ATP-dependent, DEAH-box type, conserved site
Ccrd_001490, Ccrd_022328, Ccrd_018580, Ccrd_008991, Ccrd_003969, Ccrd_002190 -> Mixed, incl. SDE2-like, C-terminal domain, and Pre-mRNA-splicing factor SLU7
Ccrd_005982, Ccrd_003383, Ccrd_000664, Ccrd_010713, Ccrd_006859 -> Bestrophin-like, and TrkA-N domain
Ccrd_004319, Ccrd_003404, Ccrd_019204, Ccrd_016980, Ccrd_015328, Ccrd_011465, Ccrd_017082, Ccrd_014471, Ccrd_021978, Ccrd_014868 -> Mixed, incl. Bicarbonate transporter-like, transmembrane domain, and Iron-nicotianamine transmembrane transporter activity
Ccrd_003404, Ccrd_016980, Ccrd_015328, Ccrd_017082, Ccrd_014471 -> Borate transport, and Iron-nicotianamine transmembrane transporter activity
Ccrd_000296, Ccrd_017000, Ccrd_016655, Ccrd_011913, Ccrd_004026, Ccrd_012426, Ccrd_001221 -> Mixed, incl. Formate dehydrogenase (NAD+) activity, and Sulphate anion transporter, conserved site
Ccrd_024309, Ccrd_024186, Ccrd_025649, Ccrd_026048, Ccrd_008897, Ccrd_008095, Ccrd_008140, Ccrd_006843, Ccrd_006367, Ccrd_006138, Ccrd_003918, Ccrd_003494, Ccrd_003297, Ccrd_002542, Ccrd_002418, Ccrd_002358, Ccrd_001509, Ccrd_001206, Ccrd_023854, Ccrd_022745, Ccrd_021590, Ccrd_020891, Ccrd_020637, Ccrd_020533, Ccrd_020307, Ccrd_017706, Ccrd_017177, Ccrd_015534, Ccrd_015349, Ccrd_012878, Ccrd_012142, Ccrd_011306, Ccrd_011187, Ccrd_010541, Ccrd_010290, Ccrd_026018, Ccrd_008434, Ccrd_004197, Ccrd_022013, Ccrd_021325, Ccrd_021043, Ccrd_018754, Ccrd_012672, Ccrd_010295, Ccrd_009711, Ccrd_009370, Ccrd_026570, Ccrd_005326, Ccrd_002572, Ccrd_015354 -> Mixed, incl. Cation/H+ exchanger, and Ion channel CASTOR/POLLUX/SYM8-like
Ccrd_024309, Ccrd_024186, Ccrd_025649, Ccrd_026048, Ccrd_008897, Ccrd_008095, Ccrd_008140, Ccrd_006843, Ccrd_006138, Ccrd_003918, Ccrd_003494, Ccrd_002542, Ccrd_002418, Ccrd_002358, Ccrd_001206, Ccrd_023854, Ccrd_022745, Ccrd_021590, Ccrd_020637, Ccrd_020533, Ccrd_020307, Ccrd_017706, Ccrd_015534, Ccrd_015349, Ccrd_012878, Ccrd_012142, Ccrd_011187, Ccrd_010541, Ccrd_010290, Ccrd_026018, Ccrd_008434, Ccrd_004197, Ccrd_021325, Ccrd_021043, Ccrd_018754, Ccrd_012672, Ccrd_010295, Ccrd_009711, Ccrd_009370, Ccrd_026570, Ccrd_005326, Ccrd_002572, Ccrd_015354 -> Mixed, incl. Cation/H+ exchanger, and Ion channel CASTOR/POLLUX/SYM8-like
Ccrd_024309, Ccrd_024186, Ccrd_025649, Ccrd_026048, Ccrd_008897, Ccrd_008140, Ccrd_006843, Ccrd_006138, Ccrd_003918, Ccrd_003494, Ccrd_002542, Ccrd_002418, Ccrd_001206, Ccrd_023854, Ccrd_020637, Ccrd_020533, Ccrd_020307, Ccrd_017706, Ccrd_012878, Ccrd_012142, Ccrd_011187, Ccrd_010541, Ccrd_010290, Ccrd_004197, Ccrd_021325, Ccrd_021043, Ccrd_018754, Ccrd_010295, Ccrd_009711, Ccrd_009370, Ccrd_026570, Ccrd_002572, Ccrd_015354 -> Cation/H+ exchanger, and Ion channel CASTOR/POLLUX/SYM8-like
Ccrd_024309, Ccrd_024186, Ccrd_025649, Ccrd_026048, Ccrd_008897, Ccrd_006843, Ccrd_006138, Ccrd_003918, Ccrd_003494, Ccrd_002542, Ccrd_002418, Ccrd_001206, Ccrd_023854, Ccrd_020533, Ccrd_017706, Ccrd_012878, Ccrd_012142, Ccrd_011187, Ccrd_010290, Ccrd_004197, Ccrd_021043, Ccrd_018754, Ccrd_010295, Ccrd_009711, Ccrd_009370, Ccrd_002572 -> Cation/H+ exchanger, and NCX, central ion-binding domain superfamily
Ccrd_025649, Ccrd_008897, Ccrd_006843, Ccrd_006138, Ccrd_002542, Ccrd_002418, Ccrd_001206, Ccrd_020533, Ccrd_012878, Ccrd_012142, Ccrd_011187, Ccrd_010290, Ccrd_021043, Ccrd_018754, Ccrd_010295 -> Cation/H+ exchanger
Ccrd_008897, Ccrd_006138, Ccrd_002542, Ccrd_002418, Ccrd_001206, Ccrd_012878, Ccrd_012142, Ccrd_011187, Ccrd_018754, Ccrd_010295 -> Cation/H+ exchanger
Ccrd_002418, Ccrd_001206, Ccrd_012142, Ccrd_011187, Ccrd_010295 -> Cation/H+ exchanger
Ccrd_025649, Ccrd_006843, Ccrd_020533, Ccrd_010290, Ccrd_021043 -> Sodium/solute symporter superfamily
Ccrd_024186, Ccrd_026048, Ccrd_003918, Ccrd_017706, Ccrd_009711 -> Sodium ion import across plasma membrane, and Cation transporter
Ccrd_008140, Ccrd_020307, Ccrd_010541, Ccrd_021325, Ccrd_026570, Ccrd_015354 -> Ion channel CASTOR/POLLUX/SYM8-like, and Cupin-like domain 8
Ccrd_005790, Ccrd_001906, Ccrd_019820, Ccrd_021267, Ccrd_017701 -> Mixed, incl. Negative regulation of ubiquitin protein ligase activity, and Protein FAM32A
Ccrd_002358, Ccrd_022745, Ccrd_015534, Ccrd_015349, Ccrd_008434, Ccrd_012672 -> Mixed, incl. Copine, and Na+/H+ exchanger
Ccrd_006367, Ccrd_001509, Ccrd_017177, Ccrd_011306, Ccrd_022013 -> Mixed, incl. K(+) efflux antiporter 4/5/6-like, and STAR protein, homodimerisation region
Ccrd_026275, Ccrd_025739, Ccrd_026891, Ccrd_008363, Ccrd_007274, Ccrd_005849, Ccrd_005850, Ccrd_004907, Ccrd_004594, Ccrd_004595, Ccrd_004593, Ccrd_003532, Ccrd_002703, Ccrd_002247, Ccrd_002132, Ccrd_000307, Ccrd_022559, Ccrd_022237, Ccrd_022180, Ccrd_021979, Ccrd_019355, Ccrd_019325, Ccrd_018685, Ccrd_018367, Ccrd_015442, Ccrd_014518, Ccrd_014446, Ccrd_014420, Ccrd_014189, Ccrd_014022, Ccrd_014021, Ccrd_011926, Ccrd_011302, Ccrd_025610, Ccrd_007993, Ccrd_006283, Ccrd_005107, Ccrd_003520, Ccrd_001380, Ccrd_000308, Ccrd_021185, Ccrd_021175, Ccrd_018004, Ccrd_017791, Ccrd_017675, Ccrd_017603, Ccrd_014644, Ccrd_013730, Ccrd_010739, Ccrd_024082, Ccrd_022115, Ccrd_022104, Ccrd_016194, Ccrd_012409, Ccrd_011709, Ccrd_010082 -> Transmembrane amino acid transporter protein, and Metal-nicotianamine transporter YSL-like
Ccrd_026275, Ccrd_025739, Ccrd_026891, Ccrd_008363, Ccrd_007274, Ccrd_005849, Ccrd_005850, Ccrd_004907, Ccrd_004594, Ccrd_004595, Ccrd_004593, Ccrd_002247, Ccrd_002132, Ccrd_000307, Ccrd_022559, Ccrd_022237, Ccrd_022180, Ccrd_021979, Ccrd_019355, Ccrd_019325, Ccrd_018685, Ccrd_015442, Ccrd_014518, Ccrd_014420, Ccrd_014189, Ccrd_014022, Ccrd_014021, Ccrd_011926, Ccrd_011302, Ccrd_025610, Ccrd_007993, Ccrd_006283, Ccrd_005107, Ccrd_003520, Ccrd_001380, Ccrd_000308, Ccrd_018004, Ccrd_017675, Ccrd_017603, Ccrd_014644, Ccrd_013730, Ccrd_010739, Ccrd_024082, Ccrd_022115, Ccrd_022104, Ccrd_016194, Ccrd_012409, Ccrd_011709, Ccrd_010082 -> Transmembrane amino acid transporter protein, and Metal-nicotianamine transporter YSL-like
Ccrd_025739, Ccrd_026891, Ccrd_008363, Ccrd_007274, Ccrd_005849, Ccrd_005850, Ccrd_004594, Ccrd_004595, Ccrd_004593, Ccrd_002247, Ccrd_002132, Ccrd_022559, Ccrd_022237, Ccrd_022180, Ccrd_021979, Ccrd_019355, Ccrd_019325, Ccrd_018685, Ccrd_015442, Ccrd_014420, Ccrd_014189, Ccrd_014022, Ccrd_014021, Ccrd_011926, Ccrd_011302, Ccrd_025610, Ccrd_006283, Ccrd_005107, Ccrd_003520, Ccrd_001380, Ccrd_000308, Ccrd_017675, Ccrd_017603, Ccrd_014644, Ccrd_013730, Ccrd_010739, Ccrd_022115, Ccrd_022104, Ccrd_016194, Ccrd_012409, Ccrd_011709, Ccrd_010082 -> Transmembrane amino acid transporter protein, and Metal-nicotianamine transporter YSL-like
Ccrd_026891, Ccrd_008363, Ccrd_007274, Ccrd_005849, Ccrd_005850, Ccrd_004594, Ccrd_004595, Ccrd_004593, Ccrd_002132, Ccrd_022559, Ccrd_022237, Ccrd_021979, Ccrd_019355, Ccrd_014420, Ccrd_014022, Ccrd_014021, Ccrd_011926, Ccrd_025610, Ccrd_006283, Ccrd_000308, Ccrd_017675, Ccrd_013730, Ccrd_022115, Ccrd_022104, Ccrd_016194 -> Mixed, incl. Metal-nicotianamine transporter YSL-like, and Tryptophan transport
Ccrd_008363, Ccrd_007274, Ccrd_004594, Ccrd_004595, Ccrd_004593, Ccrd_022559, Ccrd_014022, Ccrd_011926, Ccrd_000308, Ccrd_022115 -> Tryptophan transport, and Iron-nicotianamine transmembrane transporter activity
Ccrd_008363, Ccrd_004595, Ccrd_014022, Ccrd_011926, Ccrd_022115 -> Iron-nicotianamine transmembrane transporter activity, and Arylformamidase activity
Ccrd_026891, Ccrd_005849, Ccrd_002132, Ccrd_022237, Ccrd_021979, Ccrd_014420, Ccrd_014021, Ccrd_025610, Ccrd_006283, Ccrd_013730, Ccrd_022104, Ccrd_016194 -> Mixed, incl. Tryptophan transport, and Metal-nicotianamine transporter YSL-like
Ccrd_026891, Ccrd_021979, Ccrd_014420, Ccrd_006283, Ccrd_013730, Ccrd_016194 -> Mixed, incl. Uracil transport, and HCO3- transporter family
Ccrd_002247, Ccrd_019325, Ccrd_015442, Ccrd_014189, Ccrd_001380, Ccrd_017603, Ccrd_010739, Ccrd_012409, Ccrd_011709, Ccrd_010082 -> Acidic amino acid transmembrane transporter activity, and Gamma-aminobutyric acid transport
